Pentose phosphate pathway in Myroides profundi D25
Subsystem of EMBL GEMs Myroides profundi D25, a genome-scale metabolic model of Myroides profundi D25. It holds 7 reactions and 7 genes.
The model file names no subsystems; reactions are grouped by the subsystem or pathway that their identifiers have in BiGG, VMH, KEGG or MetaCyc, so a group may be only a fragment of its pathway.

reaction | equation | compartment | EC | gene rule | PMID
RPI: Ribose-5-phosphate isomerase | Alpha-D-Ribose 5-phosphate ⇌ D-Ribulose 5-phosphate | cytosol | 5.3.1.6 | WP_006257955.1 | -
RPE: Ribulose 5-phosphate 3-epimerase | D-Ribulose 5-phosphate ⇌ D-Xylulose 5-phosphate | cytosol | 5.1.3.1 | WP_041894357.1 | -
TKT1: Transketolase | Alpha-D-Ribose 5-phosphate + D-Xylulose 5-phosphate ⇌ Glyceraldehyde 3-phosphate + Sedoheptulose 7-phosphate | cytosol | 2.2.1.1 | WP_041893577.1 and WP_041893579.1 | -
TALA: Transaldolase | Glyceraldehyde 3-phosphate + Sedoheptulose 7-phosphate ⇌ D-Erythrose 4-phosphate + D-Fructose 6-phosphate | cytosol | 2.2.1.2 | WP_006261176.1 | -
FBA3: Sedoheptulose 1,7-bisphosphate D-glyceraldehyde-3-phosphate-lyase | Sedoheptulose 1,7-bisphosphate ⇌ Dihydroxyacetone phosphate + D-Erythrose 4-phosphate | cytosol | 4.1.2.13 | WP_041889024.1 | -
TKT2: Transketolase | D-Erythrose 4-phosphate + D-Xylulose 5-phosphate ⇌ D-Fructose 6-phosphate + Glyceraldehyde 3-phosphate | cytosol | 2.2.1.1 | WP_041893577.1 and WP_041893579.1 | -
PFK_3: Phosphofructokinase (s7p) | ATP + Sedoheptulose 7-phosphate → ADP + H+ + Sedoheptulose 1,7-bisphosphate | cytosol | 2.7.1.11 | WP_006259209.1 | -

Genes: WP_041889024.1, WP_006259209.1, WP_041894357.1, WP_006257955.1, WP_006261176.1, WP_041893577.1, WP_041893579.1